MapMan bin: Chromatin organisation > nucleosome remodeling > other chromatin remodeling activities > Rad5/16-like group
Species: Dioscorea dumetorum
Database: MapMan bin assignment (PLAZA 5.0)
Identifier: 12.4.8.3
Parent bin: Chromatin organisation > nucleosome remodeling > other chromatin remodeling activities
Child terms with annotated genes: Chromatin organisation > nucleosome remodeling > other chromatin remodeling activities > Rad5/16-like group > chromatin remodeling factor (Rad5) (6); Chromatin organisation > nucleosome remodeling > other chromatin remodeling activities > Rad5/16-like group > chromatin remodeling factor (Ris1) (2)

Chromatin organisation > nucleosome remodeling > other chromatin remodeling activities > Rad5/16-like group > chromatin remodeling factor (Rad5) (6):
DDU407G0019, DDU521G0258, DDU556G0520, DDU655G0013, DDU895G0007, DDU914G0084

Chromatin organisation > nucleosome remodeling > other chromatin remodeling activities > Rad5/16-like group > chromatin remodeling factor (Ris1) (2):
- DDU407G0019
- DDU509G0278
